A KEGG organism pathway
Organism: Bombyx mandarina (wild silkworm) (Eukaryotes > Animals > Insects > Lepidoptera)
Derived from the reference map by orthology, which does not show that the pathway is active here.

## Reaction sequence 1
1. Starch => D-Glucose 1-phosphate. Starch + Orthophosphate <=> Amylose + D-Glucose 1-phosphate (R02111, EC 2.4.1.1). Catalysed by glycogen phosphorylase: Glyp (114251910); glycogen debranching enzyme: 114240094.
2. D-Glucose 1-phosphate <=> D-Glucose 6-phosphate (R08639, EC 5.4.2.2). Catalysed by phosphoglucomutase: Pgm1 (114250813).

## Further reactions
  Amylose <=> Starch (R02110, EC 2.4.1.18). Catalysed by 1,4-alpha-glucan branching enzyme: AGBE (114250576).
  UDP-glucose => Amylose. UDP-glucose + Amylose <=> UDP + Amylose (R00292, EC 2.4.1.11). Catalysed by glycogen synthase: GlyS (114246538); glycogenin: 114244852.
  D-Glucose => D-Glucose 6-phosphate. ATP + D-Glucose <=> ADP + D-Glucose 6-phosphate (R00299, EC 2.7.1.1). Catalysed by hexokinase: Hex-A (114245553), 114248692.
  D-Glucose 6-phosphate => D-Glucose. D-Glucose 6-phosphate + H2O <=> D-Glucose + Orthophosphate (R00303, EC 3.1.3.9). Catalysed by glucose-6-phosphatase: G6P (114241904).
  alpha,alpha-Trehalose => D-Glucose. alpha,alpha-Trehalose + H2O <=> 2 D-Glucose (R00010, EC 3.2.1.28). Catalysed by alpha,alpha-trehalase: 114241330, Treh-2 (114253594).
  D-Glucose 6-phosphate <=> D-Fructose 6-phosphate (R00771, EC 5.3.1.9). Catalysed by glucose-6-phosphate isomerase: Pgi (114247853).
  UDP-glucose + D-Glucose 6-phosphate => alpha,alpha'-Trehalose 6-phosphate. UDP-glucose + alpha-D-Glucose 6-phosphate <=> UDP + alpha,alpha'-Trehalose 6-phosphate (R02737, EC 2.4.1.15). Catalysed by trehalose 6-phosphate synthase/phosphatase: Tps1 (114250538).
  alpha,alpha'-Trehalose 6-phosphate => alpha,alpha-Trehalose. alpha,alpha'-Trehalose 6-phosphate + H2O <=> alpha,alpha-Trehalose + Orthophosphate (R02778, EC 3.1.3.12). Catalysed by trehalose 6-phosphate synthase/phosphatase: Tps1.
  Starch <=> Dextrin + Maltose (R02112, EC 3.2.1.1). Catalysed by alpha-amylase: 114244965.
  Maltose => D-Glucose. Maltose + H2O <=> 2 D-Glucose (R00028, EC 3.2.1.20). Catalysed by alpha-glucosidase: 114245997, 114249498, 114249500; lysosomal alpha-glucosidase: 114243285, 114248263.
  Maltodextrin => Maltose. Maltodextrin + H2O <=> Maltose (R11262, EC 3.2.1.1). Catalysed by alpha-amylase: 114244965.
  Sucrose => D-Glucose + D-Fructose. Sucrose + H2O <=> D-Fructose + D-Glucose (R00801, EC 3.2.1.20). Catalysed by alpha-glucosidase: 114245997, 114249498, 114249500; lysosomal alpha-glucosidase: 114243285, 114248263.
  D-Fructose => D-Fructose 6-phosphate. ATP + D-Fructose <=> ADP + D-Fructose 6-phosphate (R00760, EC 2.7.1.1). Catalysed by hexokinase: Hex-A, 114248692.

## Other genes on the map
  Pgm2a (114243511): phosphoglucomutase-2 [K15779; EC 5.4.2.2, 5.4.2.7]

The pathway described above: Starch and sucrose metabolism - Bombyx mandarina (wild silkworm)
KEGG pathway bman00500
Class: Metabolism > Carbohydrate metabolism

## Modules complete in this genome
  Glycogen degradation, glycogen => glucose-6P (M00855)
